# RNA processing > pre-RNA splicing > spliceosome-associated non-snRNP MOS4-associated complex (MAC) > core components

Organism: Chenopodium quinoa
Source: MapMan bin assignment (MapMan store resource 546)

RNA processing > pre-RNA splicing > spliceosome-associated non-snRNP MOS4-associated complex (MAC) > core components > component MOS4 (3):
aur62029953-ra, aur62029954-ra, aur62033751-ra

RNA processing > pre-RNA splicing > spliceosome-associated non-snRNP MOS4-associated complex (MAC) > core components > component CDC5/MAC1 (3):
aur62000484-ra aur62006826-ra aur62023607-ra

RNA processing > pre-RNA splicing > spliceosome-associated non-snRNP MOS4-associated complex (MAC) > core components > component PRL1/MAC2 (2):
aur62008590-ra, aur62034658-ra

RNA processing > pre-RNA splicing > spliceosome-associated non-snRNP MOS4-associated complex (MAC) > core components > component MAC3 (2):
aur62016172-ra, aur62035089-ra

Identifier: 16.1.3.1
Parent bin: RNA processing > pre-RNA splicing > spliceosome-associated non-snRNP MOS4-associated complex (MAC)
Child terms with annotated genes: RNA processing > pre-RNA splicing > spliceosome-associated non-snRNP MOS4-associated complex (MAC) > core components > component MOS4 (3); RNA processing > pre-RNA splicing > spliceosome-associated non-snRNP MOS4-associated complex (MAC) > core components > component CDC5/MAC1 (3); RNA processing > pre-RNA splicing > spliceosome-associated non-snRNP MOS4-associated complex (MAC) > core components > component PRL1/MAC2 (2); RNA processing > pre-RNA splicing > spliceosome-associated non-snRNP MOS4-associated complex (MAC) > core components > component MAC3 (2)
